# Phenylalanine metabolism - Bactrocera oleae (olive fruit fly)
KEGG pathway bod00360
Organism: Bactrocera oleae (olive fruit fly) (Eukaryotes > Animals > Insects > Diptera)
The steps and any description are KEGG's general ones. This genome's genes are matched to them by orthology.
Class: Metabolism > Amino acid metabolism

## Reactions
- Phenylpyruvate <=> L-Phenylalanine. L-Phenylalanine + 2-Oxoglutarate <=> Phenylpyruvate + L-Glutamate (R00694, EC 2.6.1.1, 2.6.1.5). Catalysed by tyrosine aminotransferase: Tat (118679740); aspartate aminotransferase, cytoplasmic: Got1 (106620392); aspartate aminotransferase, mitochondrial: 106617101, 106617105.
- Phenylpyruvate => 2-Hydroxyphenylacetate. Phenylpyruvate + Oxygen <=> 2-Hydroxyphenylacetate + CO2 (R01372, EC 1.13.11.27). Catalysed by 4-hydroxyphenylpyruvate dioxygenase: Hpd (106621541).
- Phenylacetaldehyde <=> Phenylacetic acid. Phenylacetaldehyde + NAD+ + H2O <=> Phenylacetic acid + NADH + H+ (R02536, EC 1.2.1.5). Catalysed by aldehyde dehydrogenase (NAD(P)+): Aldh-III (106618900).
- Phenylacetaldehyde <=> Phenylacetic acid. Phenylacetaldehyde + NADP+ + H2O <=> Phenylacetic acid + NADPH + H+ (R02537, EC 1.2.1.5). Catalysed by aldehyde dehydrogenase (NAD(P)+): Aldh-III.
- L-Phenylalanine => Phenethylamine. L-Phenylalanine <=> Phenethylamine + CO2 (R00699, EC 4.1.1.28). Catalysed by aromatic-L-amino-acid/L-tryptophan decarboxylase: Ddc (106616446).
- Phenethylamine <=> Phenylacetaldehyde. Phenethylamine + Oxygen + H2O <=> Phenylacetaldehyde + Ammonia + Hydrogen peroxide (R02613, EC 1.4.3.4). Catalysed by monoamine oxidase: shps (106622006).
- L-Phenylalanine => L-Tyrosine. Tetrahydrobiopterin + L-Phenylalanine + Oxygen <=> Dihydrobiopterin + L-Tyrosine + H2O (R01795, EC 1.14.16.1). Catalysed by phenylalanine-4-hydroxylase: Hn (106621713).
